Carbapenem biosynthesis - Methanimicrococcus stummii
KEGG pathway mees00332
Organism: Methanimicrococcus stummii (Prokaryotes > Archaea > Methanobacteriota > Methanimicrococcus)
Genes are placed on KEGG's reference pathway by orthology. The organism may not use every step.
Class: Metabolism > Biosynthesis of other secondary metabolites

## Reactions
L-Glutamate => L-Glutamyl 5-phosphate. ATP + L-Glutamate <=> ADP + L-Glutamyl 5-phosphate (R00239, EC 2.7.2.11). Catalysed by glutamate 5-kinase: proB (MmiEs2_11700).
L-Glutamyl 5-phosphate => L-Glutamate 5-semialdehyde. L-Glutamate 5-semialdehyde + Orthophosphate + NADP+ <=> L-Glutamyl 5-phosphate + NADPH + H+ (R03313, EC 1.2.1.41). Catalysed by glutamate-5-semialdehyde dehydrogenase: proA (MmiEs2_11710).
